# Chlorocyclohexane and chlorobenzene degradation - Parvibaculum lavamentivorans
KEGG pathway pla00361
Organism: Parvibaculum lavamentivorans (Prokaryotes > Bacteria > Alphaproteobacteria > Parvibaculum)
Genes are placed on KEGG's reference pathway by orthology. The organism may not use every step.
Class: Metabolism > Xenobiotics biodegradation and metabolism

Reactions
* 1,3,4,6-Tetrachloro-1,4-cyclohexadiene => 2,4,5-Trichloro-2,5-cyclohexadiene-1-ol. 1,3,4,6-Tetrachloro-1,4-cyclohexadiene + H2O <=> 2,4,5-Trichloro-2,5-cyclohexadiene-1-ol + Hydrochloric acid (R05369, EC 3.8.1.5). Catalysed by haloalkane dehalogenase: Plav_1611.
* 2,4,5-Trichloro-2,5-cyclohexadiene-1-ol => 2,5-Dichloro-2,5-cyclohexadiene-1,4-diol. 2,4,5-Trichloro-2,5-cyclohexadiene-1-ol + H2O <=> 2,5-Dichloro-2,5-cyclohexadiene-1,4-diol + Hydrochloric acid (R05370, EC 3.8.1.5). Catalysed by haloalkane dehalogenase: Plav_1611.
* 2,5-Dichloro-carboxymethylenebut-2-en-4-olide => 2,5-Dichloro-4-oxohex-2-enedioate. 2,5-Dichloro-carboxymethylenebut-2-en-4-olide + H2O <=> 2,5-Dichloro-4-oxohex-2-enedioate (R06835, EC 3.1.1.45). Catalysed by carboxymethylenebutenolidase: Plav_1266, Plav_2252.
* cis-2-Chloro-4-carboxymethylenebut-2-en-1,4-olide => 2-Chloromaleylacetate. cis-2-Chloro-4-carboxymethylenebut-2-en-1,4-olide + H2O <=> 2-Chloromaleylacetate (R05511, EC 3.1.1.45). Catalysed by carboxymethylenebutenolidase: Plav_1266, Plav_2252.
* trans-4-Carboxymethylenebut-2-en-4-olide => 2-Maleylacetate. trans-4-Carboxymethylenebut-2-en-4-olide + H2O <=> 2-Maleylacetate (R06838, EC 3.1.1.45). Catalysed by carboxymethylenebutenolidase: Plav_1266, Plav_2252.
* 2,4-Dichlorophenol => 3,5-Dichlorocatechol. 2,4-Dichlorophenol + Oxygen + NADPH + H+ <=> 3,5-Dichlorocatechol + NADP+ + H2O (R03997, EC 1.14.13.20). Catalysed by 2,4-dichlorophenol 6-monooxygenase: Plav_0131.
* 4-Chlorophenol => 4-Chlorocatechol. 4-Chlorophenol + Oxygen + NADPH + H+ <=> 4-Chlorocatechol + NADP+ + H2O (R05441, EC 1.14.13.20). Catalysed by 2,4-dichlorophenol 6-monooxygenase: Plav_0131.
* cis-4-Carboxymethylenebut-2-en-4-olide => 2-Maleylacetate. cis-4-Carboxymethylenebut-2-en-4-olide + H2O <=> 2-Maleylacetate (R03893, EC 3.1.1.45). Catalysed by carboxymethylenebutenolidase: Plav_1266, Plav_2252.
* Protoanemonin => cis-Acetylacrylate. Protoanemonin + H2O <=> cis-Acetylacrylate (R05510, EC 3.1.1.45). Catalysed by carboxymethylenebutenolidase: Plav_1266, Plav_2252.
* beta-1,2,3,4,5,6-Hexachlorocyclohexane => beta-2,3,4,5,6-Pentachlorocyclohexanol. beta-1,2,3,4,5,6-Hexachlorocyclohexane + H2O <=> beta-2,3,4,5,6-Pentachlorocyclohexanol + Hydrochloric acid (R07669, EC 3.8.1.5). Catalysed by haloalkane dehalogenase: Plav_1611.
* beta-2,3,4,5,6-Pentachlorocyclohexanol => beta-2,3,5,6-Tetrachloro-1,4-cyclohexanediol. beta-2,3,4,5,6-Pentachlorocyclohexanol + H2O <=> beta-2,3,5,6-Tetrachloro-1,4-cyclohexanediol + Hydrochloric acid (R07670, EC 3.8.1.5). Catalysed by haloalkane dehalogenase: Plav_1611.
* 2,3,5-Trichlorodienelactone => 2,3,5-Trichloromaleylacetate. 2,3,5-Trichlorodienelactone + H2O <=> 2,3,5-Trichloromaleylacetate (R09136, EC 3.1.1.45). Catalysed by carboxymethylenebutenolidase: Plav_1266, Plav_2252.

Other genes on the map
* Plav_2026: HAD-superfamily hydrolase, subfamily IA, variant 3
